Tetrahydrofolate interconversion in Kitasatospora kifunensis

Class: One-carbon metabolism. Proteins placed by automatic annotation (unreviewed entries).

Member: glycine hydroxymethyltransferase (EC 2.1.2.1). Genes: glyA (FHR34_002537, A0A7W7R165), glyA (FHR34_002442, A0A7W7R1C6)
  (6R)-5,10-methylene-5,6,7,8-tetrahydrofolate + glycine + H2O = (6S)-5,6,7,8-tetrahydrofolate + L-serine [RHEA:15481]
Member: methylenetetrahydrofolate reductase (NADH) (EC 1.5.1.54); methylenetetrahydrofolate reductase [NAD(P)H] (EC 1.5.1.20). Genes: FHR34_001855 (A0A7W7QZU4), FHR34_003914 (A0A7W7R3X8)
  (6S)-5-methyl-5,6,7,8-tetrahydrofolate + NAD(+) = (6R)-5,10-methylene-5,6,7,8-tetrahydrofolate + NADH + H(+) [RHEA:19821]
Member: methylenetetrahydrofolate dehydrogenase (NADP(+)) (EC 1.5.1.5); methenyltetrahydrofolate cyclohydrolase (EC 3.5.4.9). Genes: folD (FHR34_004290, A0A7W7R4G7)
  (6R)-5,10-methylene-5,6,7,8-tetrahydrofolate + NADP(+) = (6R)-5,10-methenyltetrahydrofolate + NADPH [RHEA:22812]
  (6R)-5,10-methenyltetrahydrofolate + H2O = (6R)-10-formyltetrahydrofolate + H(+) [RHEA:23700]
Member: methenyltetrahydrofolate cyclohydrolase (EC 3.5.4.9); methylenetetrahydrofolate dehydrogenase (NADP(+)) (EC 1.5.1.5). Genes: folD (FHR34_003500, A0A7W7VVL3)
  (6R)-5,10-methenyltetrahydrofolate + H2O = (6R)-10-formyltetrahydrofolate + H(+) [RHEA:23700]
  (6R)-5,10-methylene-5,6,7,8-tetrahydrofolate + NADP(+) = (6R)-5,10-methenyltetrahydrofolate + NADPH [RHEA:22812]
